Lelliottia_amnigena_S4_bc4_testmultiplegenomes (TheMEMOLab/SalmonMicrobialGenomeAtlas_SMGA): Nicotinate and nicotinamide metabolism
Organism: Lelliottia amnigena
18 reactions and 24 genes.
The model file names no subsystems; reactions are grouped by the subsystem or pathway that their identifiers have in BiGG, VMH, KEGG or MetaCyc, so a group may be only a fragment of its pathway.

1. NAD plus phosphohydrolase, EC 3.6.1.22, 3.6.1.9
   H2O + Nicotinamide adenine dinucleotide → 2 H+ + AMP + NMN  (cytosol)
   Genes: Lelliottia_amnigena_S4_bc4__testmultiplegenomes.RAST.CDS.2631 or Lelliottia_amnigena_S4_bc4__testmultiplegenomes.RAST.CDS.2630

2. ATP nicotinamide nucleotide adenylyltransferase, EC 2.7.7.1, 2.7.7.18
   ATP + NMN → Diphosphate + Nicotinamide adenine dinucleotide  (cytosol)
   Genes: Lelliottia_amnigena_S4_bc4__testmultiplegenomes.RAST.CDS.3008 or (Lelliottia_amnigena_S4_bc4__testmultiplegenomes.RAST.CDS.3585 or Lelliottia_amnigena_S4_bc4__testmultiplegenomes.RAST.CDS.3584)

3. Nicotinamide D ribonucleotide amidohydrolase, EC 3.5.1.42
   H2O + NMN ⇌ Ammonium + Nicotinate D-ribonucleotide  (cytosol)
   Genes: Lelliottia_amnigena_S4_bc4__testmultiplegenomes.RAST.CDS.1277 or Lelliottia_amnigena_S4_bc4__testmultiplegenomes.RAST.CDS.1325

4. Nicotinate D ribonucleotide diphosphate phosphoribosyltransferase, EC 2.4.2.11
   Diphosphate + Nicotinate D-ribonucleotide ⇌ 5-Phospho-alpha-D-ribose 1-diphosphate + Nicotinate  (cytosol)
   Genes: Lelliottia_amnigena_S4_bc4__testmultiplegenomes.RAST.CDS.3852

5. Nicotinate D ribonucleoside orthophosphate ribosyltransferase, EC 2.4.2.1
   Phosphate + Nicotinate D-ribonucleoside ⇌ H+ + Alpha-D-Ribose 1-phosphate + Nicotinate  (cytosol)
   Genes: Lelliottia_amnigena_S4_bc4__testmultiplegenomes.RAST.CDS.3002

6. nicotinic acid mononucleotide pyrophosphorylase, EC 2.4.2.11, 6.3.4.21
   ATP + H2O + 5-Phospho-alpha-D-ribose 1-diphosphate + Nicotinate → H+ + ADP + Phosphate + Diphosphate + Nicotinate D-ribonucleotide  (cytosol)
   Genes: Lelliottia_amnigena_S4_bc4__testmultiplegenomes.RAST.CDS.3852

7. ATP nicotinamide nucleotide adenylyltransferase, EC 2.7.7.1, 2.7.7.18
   ATP + Nicotinate D-ribonucleotide ⇌ Diphosphate + Deamino-NAD+  (cytosol)
   Genes: Lelliottia_amnigena_S4_bc4__testmultiplegenomes.RAST.CDS.3585 or Lelliottia_amnigena_S4_bc4__testmultiplegenomes.RAST.CDS.3584

8. deamido NAD plus ammonia ligase AMP forming, EC 6.3.1.5, 6.3.5.1
   ATP + Ammonium + Deamino-NAD+ → 2 H+ + Diphosphate + AMP + Nicotinamide adenine dinucleotide  (cytosol)
   Genes: Lelliottia_amnigena_S4_bc4__testmultiplegenomes.RAST.CDS.4124

9. Nicotinate D ribonucleotide phosphohydrolase, EC 3.1.3.5
   H2O + Nicotinate D-ribonucleotide → Phosphate + Nicotinate D-ribonucleoside  (cytosol)
   Genes: Lelliottia_amnigena_S4_bc4__testmultiplegenomes.RAST.CDS.1369 or (Lelliottia_amnigena_S4_bc4__testmultiplegenomes.RAST.CDS.3398 or Lelliottia_amnigena_S4_bc4__testmultiplegenomes.RAST.CDS.3800) or (Lelliottia_amnigena_S4_bc4__testmultiplegenomes.RAST.CDS.2220 or Lelliottia_amnigena_S4_bc4__testmultiplegenomes.RAST.CDS.1369 or Lelliottia_amnigena_S4_bc4__testmultiplegenomes.RAST.CDS.1082)

10. N Ribosylnicotinamide orthophosphate ribosyltransferase, EC 2.4.2.1
   Phosphate + N Ribosylnicotinamide ⇌ H+ + Alpha-D-Ribose 1-phosphate + Nicotinamide  (cytosol)
   Genes: Lelliottia_amnigena_S4_bc4__testmultiplegenomes.RAST.CDS.3002

11. Nicotinamide amidohydrolase, EC 3.5.1.19, 3.5.1.4
   H2O + Nicotinamide → Ammonium + Nicotinate  (cytosol)
   Genes: Lelliottia_amnigena_S4_bc4__testmultiplegenomes.RAST.CDS.4095

12. Nicotinate nucleotide pyrophosphate phosphoribosyltransferase carboxylating, EC 2.4.2.19
   H+ + 5-Phospho-alpha-D-ribose 1-diphosphate + Quinolinate → Diphosphate + CO2 + Nicotinate D-ribonucleotide  (cytosol)
   Genes: Lelliottia_amnigena_S4_bc4__testmultiplegenomes.RAST.CDS.3118

13. Nicotinamide ribonucleotide phosphohydrolase, EC 3.1.3.5
   H2O + NMN → Phosphate + N Ribosylnicotinamide  (cytosol)
   Genes: Lelliottia_amnigena_S4_bc4__testmultiplegenomes.RAST.CDS.2684 or (Lelliottia_amnigena_S4_bc4__testmultiplegenomes.RAST.CDS.3800 or Lelliottia_amnigena_S4_bc4__testmultiplegenomes.RAST.CDS.3398) or Lelliottia_amnigena_S4_bc4__testmultiplegenomes.RAST.CDS.1369

14. ATP N ribosylnicotinamide 5 phosphotransferase, EC 2.7.1.22
   ATP + N Ribosylnicotinamide → H+ + ADP + NMN  (cytosol)
   Genes: Lelliottia_amnigena_S4_bc4__testmultiplegenomes.RAST.CDS.3008

15. ATP NAD plus 2 phosphotransferase, EC 2.7.1.23
   ATP + Nicotinamide adenine dinucleotide ⇌ H+ + ADP + Nicotinamide adenine dinucleotide phosphate  (cytosol)
   Genes: Lelliottia_amnigena_S4_bc4__testmultiplegenomes.RAST.CDS.1190

16. NADPH NAD plus oxidoreductase, EC 1.6.1.1, 1.6.1.2, 1.6.1.3
   Nicotinamide adenine dinucleotide + Nicotinamide adenine dinucleotide phosphate - reduced → Nicotinamide adenine dinucleotide - reduced + Nicotinamide adenine dinucleotide phosphate  (cytosol)
   Genes: Lelliottia_amnigena_S4_bc4__testmultiplegenomes.RAST.CDS.4317 or Lelliottia_amnigena_S4_bc4__testmultiplegenomes.RAST.CDS.2241 or Lelliottia_amnigena_S4_bc4__testmultiplegenomes.RAST.CDS.4317 or Lelliottia_amnigena_S4_bc4__testmultiplegenomes.RAST.CDS.4318

17. L aspartate oxygen oxidoreductase, EC 1.4.3.16
   O2 + L-Aspartate → H+ + Hydrogen peroxide + Iminoaspartate  (cytosol)
   Genes: Lelliottia_amnigena_S4_bc4__testmultiplegenomes.RAST.CDS.1153

18. glycerone phosphate iminosuccinate alkyltransferase cyclizing, EC 2.5.1.72
   Iminoaspartate + Dihydroxyacetone phosphate → 2 H2O + Phosphate + Quinolinate  (cytosol)
   Genes: Lelliottia_amnigena_S4_bc4__testmultiplegenomes.RAST.CDS.3655

Genes: Lelliottia_amnigena_S4_bc4__testmultiplegenomes.RAST.CDS.2631, Lelliottia_amnigena_S4_bc4__testmultiplegenomes.RAST.CDS.2630, Lelliottia_amnigena_S4_bc4__testmultiplegenomes.RAST.CDS.1190, Lelliottia_amnigena_S4_bc4__testmultiplegenomes.RAST.CDS.4317, Lelliottia_amnigena_S4_bc4__testmultiplegenomes.RAST.CDS.2241, Lelliottia_amnigena_S4_bc4__testmultiplegenomes.RAST.CDS.4318, Lelliottia_amnigena_S4_bc4__testmultiplegenomes.RAST.CDS.3008, Lelliottia_amnigena_S4_bc4__testmultiplegenomes.RAST.CDS.3585, Lelliottia_amnigena_S4_bc4__testmultiplegenomes.RAST.CDS.3584, Lelliottia_amnigena_S4_bc4__testmultiplegenomes.RAST.CDS.4124, Lelliottia_amnigena_S4_bc4__testmultiplegenomes.RAST.CDS.1153, Lelliottia_amnigena_S4_bc4__testmultiplegenomes.RAST.CDS.4095, Lelliottia_amnigena_S4_bc4__testmultiplegenomes.RAST.CDS.3852, Lelliottia_amnigena_S4_bc4__testmultiplegenomes.RAST.CDS.3002, Lelliottia_amnigena_S4_bc4__testmultiplegenomes.RAST.CDS.1277, Lelliottia_amnigena_S4_bc4__testmultiplegenomes.RAST.CDS.1325, Lelliottia_amnigena_S4_bc4__testmultiplegenomes.RAST.CDS.2684, Lelliottia_amnigena_S4_bc4__testmultiplegenomes.RAST.CDS.3800, Lelliottia_amnigena_S4_bc4__testmultiplegenomes.RAST.CDS.3398, Lelliottia_amnigena_S4_bc4__testmultiplegenomes.RAST.CDS.1369, Lelliottia_amnigena_S4_bc4__testmultiplegenomes.RAST.CDS.2220, Lelliottia_amnigena_S4_bc4__testmultiplegenomes.RAST.CDS.1082, Lelliottia_amnigena_S4_bc4__testmultiplegenomes.RAST.CDS.3118, Lelliottia_amnigena_S4_bc4__testmultiplegenomes.RAST.CDS.3655